Pathway: Lipoic acid metabolism - Daphnia pulex (common water flea)
KEGG pathway dpx00785
Organism: Daphnia pulex (common water flea) (Eukaryotes > Animals > other Arthropods > Crustaceans)
Derived from the reference map by orthology, which does not show that the pathway is active here.
Class: Metabolism > Metabolism of cofactors and vitamins

[Pyruvate oxidation, pyruvate => acetyl-CoA (module M00307, complete in this genome)]
1. Pyruvate + Thiamin diphosphate => 2-(alpha-Hydroxyethyl)thiamine diphosphate. Pyruvate + Thiamin diphosphate <=> 2-(alpha-Hydroxyethyl)thiamine diphosphate + CO2 (R00014, EC 1.2.4.1). Catalysed by pyruvate dehydrogenase E1 component subunit alpha: DAPPUDRAFT_304437; pyruvate dehydrogenase E1 component subunit beta: DAPPUDRAFT_327265.
2. 2-(alpha-Hydroxyethyl)thiamine diphosphate + Enzyme N6-(lipoyl)lysine <=> [Dihydrolipoyllysine-residue acetyltransferase] S-acetyldihydrolipoyllysine + Thiamin diphosphate (R03270, EC 1.2.4.1). Catalysed by pyruvate dehydrogenase E1 component subunit alpha: DAPPUDRAFT_304437; pyruvate dehydrogenase E1 component subunit beta: DAPPUDRAFT_327265.
3. [Dihydrolipoyllysine-residue acetyltransferase] S-acetyldihydrolipoyllysine => Acetyl-CoA + Enzyme N6-(dihydrolipoyl)lysine. Acetyl-CoA + Enzyme N6-(dihydrolipoyl)lysine <=> CoA + [Dihydrolipoyllysine-residue acetyltransferase] S-acetyldihydrolipoyllysine (R02569, EC 2.3.1.12). Catalysed by pyruvate dehydrogenase E2 component (dihydrolipoyllysine-residue acetyltransferase): DAPPUDRAFT_188759.
Alternative to steps 1-3: Pyruvate => Acetyl-CoA. Pyruvate + CoA + NAD+ <=> Acetyl-CoA + CO2 + NADH + H+ (R00209, EC 1.2.1.104). Catalysed by pyruvate dehydrogenase E1 component subunit alpha: DAPPUDRAFT_304437; pyruvate dehydrogenase E1 component subunit beta: DAPPUDRAFT_327265; dihydrolipoyl dehydrogenase: DAPPUDRAFT_197043; pyruvate dehydrogenase E2 component (dihydrolipoyllysine-residue acetyltransferase): DAPPUDRAFT_188759.
4. Enzyme N6-(dihydrolipoyl)lysine <=> Enzyme N6-(lipoyl)lysine. Enzyme N6-(dihydrolipoyl)lysine + NAD+ <=> Enzyme N6-(lipoyl)lysine + NADH + H+ (R07618, EC 1.8.1.4). Catalysed by dihydrolipoyl dehydrogenase: DAPPUDRAFT_197043.

[Glycine cleavage system (module M00621, complete in this genome)]
1. Glycine + Lipoylprotein <=> [Protein]-S8-aminomethyldihydrolipoyllysine + CO2 (R03425, EC 1.4.4.2). Catalysed by glycine cleavage system P protein (glycine dehydrogenase): DAPPUDRAFT_210308.
2. [Protein]-S8-aminomethyldihydrolipoyllysine + Tetrahydrofolate <=> Dihydrolipoylprotein + 5,10-Methylenetetrahydrofolate + Ammonia (R04125, EC 2.1.2.10). Catalysed by glycine cleavage system T protein (aminomethyltransferase): DAPPUDRAFT_308047.
3. Dihydrolipoylprotein <=> Lipoylprotein. Dihydrolipoylprotein + NAD+ <=> Lipoylprotein + NADH + H+ (R03815, EC 1.8.1.4). Catalysed by dihydrolipoyl dehydrogenase: DAPPUDRAFT_197043.
4. From the substrate of step 2: Glycine + Tetrahydrofolate => Ammonia + 5,10-Methylenetetrahydrofolate. Glycine + Tetrahydrofolate + NAD+ <=> 5,10-Methylenetetrahydrofolate + Ammonia + CO2 + NADH + H+ (R01221, EC 1.4.1.27). Catalysed by glycine cleavage system P protein (glycine dehydrogenase): DAPPUDRAFT_210308; dihydrolipoyl dehydrogenase: DAPPUDRAFT_197043; glycine cleavage system T protein (aminomethyltransferase): DAPPUDRAFT_308047; glycine cleavage system H protein: DAPPUDRAFT_53137.

[Lipoic acid biosynthesis, animals and bacteria, octanoyl-ACP => dihydrolipoyl-H => dihydrolipoyl-E2 (module M00883, complete in this genome)]
1. Octanoyl-[acp] => [Glycine cleavage system H]-N6-octanoyl-L-lysine. Octanoyl-[acp] + Glycine cleavage system H <=> [Glycine cleavage system H]-N6-octanoyl-L-lysine + Acyl-carrier protein (R12428, EC 2.3.1.181). Catalysed by lipoyl(octanoyl) transferase 2: DAPPUDRAFT_308051.
2. [Glycine cleavage system H]-N6-octanoyl-L-lysine => Dihydrolipoylprotein. [Glycine cleavage system H]-N6-octanoyl-L-lysine + [Fe-S] cluster scaffold protein carrying a [4Fe-4S]2+ cluster + 2 S-Adenosyl-L-methionine + 2 Reduced [2Fe-2S] ferredoxin + 8 H+ <=> Dihydrolipoylprotein + [Fe-S] cluster scaffold protein + 2 Hydrogen sulfide + 4 Fe2+ + 2 L-Methionine + 2 5'-Deoxyadenosine + 2 Oxidized [2Fe-2S] ferredoxin (R12424, EC 2.8.1.8). Catalysed by lipoyl synthase: DAPPUDRAFT_304936.
3. Dihydrolipoylprotein => Enzyme N6-(dihydrolipoyl)lysine. Dihydrolipoylprotein + Lipoyl-carrier protein E2 <=> Glycine cleavage system H + Enzyme N6-(dihydrolipoyl)lysine (R12432, EC 2.3.1.204). Catalysed by lipoyltransferase 1: DAPPUDRAFT_311204.

[Lipoic acid biosynthesis, plants and bacteria, octanoyl-ACP => dihydrolipoyl-E2/H (module M00881, partly present)]
1. Octanoyl-[acp] => [Lipoyl-carrier protein E2]-N6-octanoyl-L-lysine. Octanoyl-[acp] + Lipoyl-carrier protein E2 <=> [Lipoyl-carrier protein E2]-N6-octanoyl-L-lysine + Acyl-carrier protein (R12427, EC 2.3.1.181). Catalysed by lipoyltransferase 1: DAPPUDRAFT_311204.
2. [Lipoyl-carrier protein E2]-N6-octanoyl-L-lysine => Enzyme N6-(dihydrolipoyl)lysine. [Lipoyl-carrier protein E2]-N6-octanoyl-L-lysine + [Fe-S] cluster scaffold protein carrying a [4Fe-4S]2+ cluster + 2 S-Adenosyl-L-methionine + 2 Reduced [2Fe-2S] ferredoxin + 8 H+ <=> Enzyme N6-(dihydrolipoyl)lysine + [Fe-S] cluster scaffold protein + 2 Hydrogen sulfide + 4 Fe2+ + 2 L-Methionine + 2 5'-Deoxyadenosine + 2 Oxidized [2Fe-2S] ferredoxin (R12423, EC 2.8.1.8). Catalysed by lipoyl synthase: DAPPUDRAFT_304936.
3. From the substrate of step 1: Octanoyl-[acp] => [Glycine cleavage system H]-N6-octanoyl-L-lysine. Reaction R12428 (DAPPUDRAFT_308051), as in step 1 of module M00883.
4. [Glycine cleavage system H]-N6-octanoyl-L-lysine => Dihydrolipoylprotein. Reaction R12424 (DAPPUDRAFT_304936), as in step 2 of module M00883.

[Further reactions]
Links Enzyme N6-(dihydrolipoyl)lysine + 2-Methylpropanoyl-CoA and [Dihydrolipoyllysine-residue (2-methylpropanoyl)transferase] S-(2-methylpropanoyl)dihydrolipoyllysine. 2-Methylpropanoyl-CoA + Enzyme N6-(dihydrolipoyl)lysine <=> CoA + [Dihydrolipoyllysine-residue (2-methylpropanoyl)transferase] S-(2-methylpropanoyl)dihydrolipoyllysine (R02662, EC 2.3.1.168). Catalysed by 2-oxoisovalerate dehydrogenase E2 component (dihydrolipoyl transacylase): DAPPUDRAFT_192475.
Links Enzyme N6-(dihydrolipoyl)lysine + (S)-2-Methylbutanoyl-CoA and [Dihydrolipoyllysine-residue (2-methylpropanoyl)transferase] S-(2-methylbutanoyl)dihydrolipoyllysine. (S)-2-Methylbutanoyl-CoA + Enzyme N6-(dihydrolipoyl)lysine <=> CoA + [Dihydrolipoyllysine-residue (2-methylpropanoyl)transferase] S-(2-methylbutanoyl)dihydrolipoyllysine (R03174, EC 2.3.1.168). Catalysed by 2-oxoisovalerate dehydrogenase E2 component (dihydrolipoyl transacylase): DAPPUDRAFT_192475.
Links Enzyme N6-(dihydrolipoyl)lysine + 3-Methylbutanoyl-CoA and [Dihydrolipoyllysine-residue (2-methylpropanoyl)transferase] S-(3-methylbutanoyl)dihydrolipoyllysine. 3-Methylbutanoyl-CoA + Enzyme N6-(dihydrolipoyl)lysine <=> CoA + [Dihydrolipoyllysine-residue (2-methylpropanoyl)transferase] S-(3-methylbutanoyl)dihydrolipoyllysine (R04097, EC 2.3.1.168). Catalysed by 2-oxoisovalerate dehydrogenase E2 component (dihydrolipoyl transacylase): DAPPUDRAFT_192475.
2-Oxoglutarate + Thiamin diphosphate => 3-Carboxy-1-hydroxypropyl-ThPP. 2-Oxoglutarate + Thiamin diphosphate <=> 3-Carboxy-1-hydroxypropyl-ThPP + CO2 (R00621, EC 1.2.4.2). Catalysed by 2-oxoglutarate dehydrogenase E1 component: DAPPUDRAFT_197428.
3-Carboxy-1-hydroxypropyl-ThPP + Enzyme N6-(lipoyl)lysine <=> [Dihydrolipoyllysine-residue succinyltransferase] S-succinyldihydrolipoyllysine + Thiamin diphosphate (R03316, EC 1.2.4.2). Catalysed by 2-oxoglutarate dehydrogenase E1 component: DAPPUDRAFT_197428.
Links Thiamin diphosphate + 3-Methyl-2-oxobutanoic acid and 2-Methyl-1-hydroxypropyl-ThPP. 3-Methyl-2-oxobutanoic acid + Thiamin diphosphate <=> 2-Methyl-1-hydroxypropyl-ThPP + CO2 (R07599, EC 1.2.4.4). Catalysed by 2-oxoisovalerate dehydrogenase E1 component subunit alpha: DAPPUDRAFT_301077; 2-oxoisovalerate dehydrogenase E1 component subunit beta: DAPPUDRAFT_300984.
Links 2-Methyl-1-hydroxypropyl-ThPP + Enzyme N6-(lipoyl)lysine and Thiamin diphosphate + [Dihydrolipoyllysine-residue (2-methylpropanoyl)transferase] S-(2-methylpropanoyl)dihydrolipoyllysine. 2-Methyl-1-hydroxypropyl-ThPP + Enzyme N6-(lipoyl)lysine <=> [Dihydrolipoyllysine-residue (2-methylpropanoyl)transferase] S-(2-methylpropanoyl)dihydrolipoyllysine + Thiamin diphosphate (R07600, EC 1.2.4.4). Catalysed by 2-oxoisovalerate dehydrogenase E1 component subunit alpha: DAPPUDRAFT_301077; 2-oxoisovalerate dehydrogenase E1 component subunit beta: DAPPUDRAFT_300984.
Links Thiamin diphosphate + 4-Methyl-2-oxopentanoate and 3-Methyl-1-hydroxybutyl-ThPP. 4-Methyl-2-oxopentanoate + Thiamin diphosphate <=> 3-Methyl-1-hydroxybutyl-ThPP + CO2 (R07601, EC 1.2.4.4). Catalysed by 2-oxoisovalerate dehydrogenase E1 component subunit alpha: DAPPUDRAFT_301077; 2-oxoisovalerate dehydrogenase E1 component subunit beta: DAPPUDRAFT_300984.
Links 3-Methyl-1-hydroxybutyl-ThPP + Enzyme N6-(lipoyl)lysine and Thiamin diphosphate + [Dihydrolipoyllysine-residue (2-methylpropanoyl)transferase] S-(3-methylbutanoyl)dihydrolipoyllysine. 3-Methyl-1-hydroxybutyl-ThPP + Enzyme N6-(lipoyl)lysine <=> [Dihydrolipoyllysine-residue (2-methylpropanoyl)transferase] S-(3-methylbutanoyl)dihydrolipoyllysine + Thiamin diphosphate (R07602, EC 1.2.4.4). Catalysed by 2-oxoisovalerate dehydrogenase E1 component subunit alpha: DAPPUDRAFT_301077; 2-oxoisovalerate dehydrogenase E1 component subunit beta: DAPPUDRAFT_300984.
Links Thiamin diphosphate + (S)-3-Methyl-2-oxopentanoic acid and 2-Methyl-1-hydroxybutyl-ThPP. (S)-3-Methyl-2-oxopentanoic acid + Thiamin diphosphate <=> 2-Methyl-1-hydroxybutyl-ThPP + CO2 (R07603, EC 1.2.4.4). Catalysed by 2-oxoisovalerate dehydrogenase E1 component subunit alpha: DAPPUDRAFT_301077; 2-oxoisovalerate dehydrogenase E1 component subunit beta: DAPPUDRAFT_300984.
Links 2-Methyl-1-hydroxybutyl-ThPP + Enzyme N6-(lipoyl)lysine and Thiamin diphosphate + [Dihydrolipoyllysine-residue (2-methylpropanoyl)transferase] S-(2-methylbutanoyl)dihydrolipoyllysine. 2-Methyl-1-hydroxybutyl-ThPP + Enzyme N6-(lipoyl)lysine <=> [Dihydrolipoyllysine-residue (2-methylpropanoyl)transferase] S-(2-methylbutanoyl)dihydrolipoyllysine + Thiamin diphosphate (R07604, EC 1.2.4.4). Catalysed by 2-oxoisovalerate dehydrogenase E1 component subunit alpha: DAPPUDRAFT_301077; 2-oxoisovalerate dehydrogenase E1 component subunit beta: DAPPUDRAFT_300984.
Thiamin diphosphate + 2-Oxoadipate => 4-Carboxy-1-hydroxybutyryl-ThPP. 2-Oxoadipate + Thiamin diphosphate <=> 4-Carboxy-1-hydroxybutyryl-ThPP + CO2 (R13166, EC 1.2.4.-). Catalysed by 2-oxoadipate dehydrogenase E1 component: DAPPUDRAFT_311540.
4-Carboxy-1-hydroxybutyryl-ThPP + Enzyme N6-(lipoyl)lysine <=> [Dihydrolipoyllysine-residue succinyltransferase] S-glutaryldihydrolipoyllysine + Thiamin diphosphate (R13167, EC 1.2.4.-). Catalysed by 2-oxoadipate dehydrogenase E1 component: DAPPUDRAFT_311540.
[Dihydrolipoyllysine-residue succinyltransferase] S-glutaryldihydrolipoyllysine => Enzyme N6-(dihydrolipoyl)lysine + Glutaryl-CoA. Glutaryl-CoA + Enzyme N6-(dihydrolipoyl)lysine <=> CoA + [Dihydrolipoyllysine-residue succinyltransferase] S-glutaryldihydrolipoyllysine (R02571, EC 2.3.1.61). Catalysed by 2-oxoglutarate dehydrogenase E2 component (dihydrolipoamide succinyltransferase): DAPPUDRAFT_306760.
[Dihydrolipoyllysine-residue succinyltransferase] S-succinyldihydrolipoyllysine => Succinyl-CoA + Enzyme N6-(dihydrolipoyl)lysine. Succinyl-CoA + Enzyme N6-(dihydrolipoyl)lysine <=> CoA + [Dihydrolipoyllysine-residue succinyltransferase] S-succinyldihydrolipoyllysine (R02570, EC 2.3.1.61). Catalysed by 2-oxoglutarate dehydrogenase E2 component (dihydrolipoamide succinyltransferase): DAPPUDRAFT_306760.
Lipoyl-AMP => Enzyme N6-(lipoyl)lysine. Lipoyl-AMP + Lipoyl-carrier protein E2 <=> Enzyme N6-(lipoyl)lysine + AMP (R12450). Catalysed by lipoyltransferase 1: DAPPUDRAFT_311204.

[Modules complete in this genome]
Glycine cleavage system (M00621)
Pyruvate oxidation, pyruvate => acetyl-CoA (M00307)
Lipoic acid biosynthesis, eukaryotes, octanoyl-ACP => dihydrolipoyl-H (M00882)
Lipoic acid biosynthesis, animals and bacteria, octanoyl-ACP => dihydrolipoyl-H => dihydrolipoyl-E2 (M00883)
